MapMan bin: Protein homeostasis > ubiquitin-proteasome system > ubiquitin-fold protein conjugation > Cullin-based ubiquitylation complexes > CUL4-DDB1 E3 ubiquitin ligase complexes > scaffold component CUL4
Species: Eucalyptus grandis
Database: MapMan bin assignment (PLAZA 5.0)
Identifier: 19.2.2.8.3.1
Parent bin: Protein homeostasis > ubiquitin-proteasome system > ubiquitin-fold protein conjugation > Cullin-based ubiquitylation complexes > CUL4-DDB1 E3 ubiquitin ligase complexes

Genes assigned to this bin (1):
- LOC104444840 (cullin-4)
